Organism: Mus musculus (translated from human by orthology)

Regulation collected from pathway and interaction resources:
Tp73 (Tumor protein p73) regulates transcription of [this gene product] [HTRIdb; PMID 21245298]
Binding partners, no direction known: Fam20c [HINT, IntAct; PMID 25789606, 29572475]

Target: Fam20a
Identifier: Q8CID3
Protein name: Pseudokinase FAM20A